Non-phosphorylated Entner-Doudoroff pathway in Pseudobdellovibrio exovorus JSS

Genome GCF_000348725.1 (Bdellovibrionota); 2 of 11 orthologous groups present.

- Gld, Glucose 1-dehydrogenase (COG2303; EC 1.1.5.9): A11Q_RS11045 (WP_015470900.1, 479 aa)
  a quinone + D-glucose = D-glucono-1,5-lactone + a quinol
- Gad, Gluconate dehydratase (COG4948; EC 4.2.1.39): A11Q_RS02890 (WP_015469290.1, 304 aa)
  D-gluconate = 2-dehydro-3-deoxy-D-gluconate + H2O
Not found in this genome: Gdh (COG1063), Gnl (COG3386), GntK (COG3265), GntF (COG1070), CutA (COG1529), CutB (COG1319), CutC (COG2080), GckA (COG2379), GarK (COG1929)
